Organism: Glycine max
Source: SoyCyc table of 20230103 (computationally predicted pathway/genome database)

Steps:
1. H+ + ent-kaurene + dioxygen + NADPH => H2O + NADP+ + ent-kaurenol (EC 1.14.13.78)
   enzyme: ent-kaur-16-ene oxidase, encoded by Glyma.15G002200, Glyma.13G371400
2. ent-kaurenol + NADPH + H+ + dioxygen => ent-kaurenal + NADP+ + 2 H2O (EC 1.14.13.78)
   enzyme: ent-kaurenol 19-dehydrogenase, encoded by Glyma.15G002200, Glyma.13G371400
3. ent-kaurenal + NADPH + dioxygen => ent-kaur-16-en-19-oate + NADP+ + H2O (EC 1.14.13.78)
   enzyme: ent-kaurenal 19-hydroxylase, encoded by Glyma.15G002200, Glyma.13G371400
4. H+ + ent-kaur-16-en-19-oate + dioxygen + NADPH => ent-7α-hydroxykaur-16-en-19-oate + H2O + NADP+ (EC 1.14.13.79)
   enzyme: ent-kaurenoate monooxygenase, encoded by Glyma.15G135200, Glyma.09G029400
5. ent-7α-hydroxykaur-16-en-19-oate + NADPH + H+ + dioxygen => gibberellin A12-aldehyde + NADP+ + 2 H2O (EC 1.14.13.79)
   enzyme: ent-7α-hydroxykaur-16-en-19-oate monooxygenase, encoded by Glyma.15G135200, Glyma.09G029400
6. gibberellin A12-aldehyde + NADPH + dioxygen => gibberellin A12 + NADP+ + H2O (EC 1.14.13.79)
   enzyme: GA12-aldehyde monooxygenase, encoded by Glyma.15G135200, Glyma.09G029400

Genes (4): Glyma.15G002200, Glyma.13G371400, Glyma.15G135200, Glyma.09G029400

This is the pathway GA12 biosynthesis

Identifier: PWY-5034
Synonyms: gibberellin A12 biosynthesis
Pathway class: Gibberellin and Gibberellin Precursor Biosynthesis
Part of: superpathway of gibberellin GA12 biosynthesis
Linked pathways: gibberellin A12 -> gibberellin biosynthesis I (non C-3, non C-13 hydroxylation) -> gibberellin biosynthesis II (early C-3 hydroxylation) -> gibberellin biosynthesis III (early C-13 hydroxylation); ent-kaurene -> ent-kaurene biosynthesis I
Evidence in the reference record: experimental
References: PMID 12805613

Summary (from the reference record of this pathway):
General information: The conversion of ent-kaurene into GA12 is the second step in the gibberellin biosynthesis pathway. In higher plants, this process occurs in the endoplasmic reticulum. This conversion requires six oxidation steps performed by two multifunctional enzymes: ent-kaurene oxidase, a membrane-associated cytochrome P450 monooxygenase and ent-kaurenoic acid oxidase another P450. The former catalyzes the sequential oxidation of the C-19 methyl group of ent-kaurene via the alcohol and the aldehyde to the carboxylic acid ent-kaurenoic acid; the latter catalyzes the triple oxidation of ent-kaurenoic acid first on C-7, then on C-6 (this step involves the contraction of ring B from six C atoms to five, thereby transforming the ent-kaurane carbon skeleton to the ent-gibberellane structure) and C-7 again to form GA12. GA12 is a branch point gibberellin in higher plants, further undergoing various oxidations and cyclizations to form the whole spectrum of gibberellins.
